Organism: Triticum turgidum
Source: MapMan bin assignment (PLAZA 5.0)

Ornithine decarboxylase (5):
TRITD5Av1G175030, TRITD5Av1G187550, TRITD5Bv1G165560, TRITD5Bv1G177230, TRITD7Bv1G023190

MapMan bin: Polyamine metabolism > putrescine biosynthesis > cytosolic pathway
Identifier: 8.1.2
Parent bin: Polyamine metabolism > putrescine biosynthesis
Child terms with annotated genes: Polyamine metabolism > putrescine biosynthesis > cytosolic pathway > ornithine decarboxylase (5)
